A KEGG organism pathway
Organism: Neobacillus cucumis (Prokaryotes > Bacteria > Bacilli > Neobacillus)
Projected from a reference pathway through KEGG orthologs, so not all of it need apply to this organism.
Only part of this genome's gene assignments is listed here.

Reactions
  UDP-glucose => UDP-glucuronate. UDP-glucose + H2O + 2 NAD+ <=> UDP-glucuronate + 2 NADH + 2 H+ (R00286, EC 1.1.1.22). Catalysed by UDPglucose 6-dehydrogenase: QNK12_04840, QNK12_27745.
  beta-D-Glucuronoside => D-Glucuronate. H2O + beta-D-Glucuronoside <=> D-Glucuronate + Alcohol (R01478, EC 3.2.1.31). Catalysed by beta-glucuronidase: uidA (QNK12_05620).
  Ascorbate => L-Ascorbate 6-phosphate. Protein N(pi)-phospho-L-histidine + Ascorbate <=> Protein histidine + L-Ascorbate 6-phosphate (R07671, EC 2.7.1.194). Catalysed by ascorbate PTS system EIIA or EIIAB component: QNK12_27985; ascorbate PTS system EIIB component: QNK12_27980; ascorbate PTS system EIIC component: QNK12_27975.
  D-Glucuronolactone <=> D-Glucarate. D-Glucuronolactone + NAD+ + 2 H2O <=> D-Glucarate + NADH + H+ (R02957, EC 1.2.1.3). Catalysed by aldehyde dehydrogenase (NAD+): QNK12_02690, QNK12_10450, QNK12_10825, QNK12_17225, QNK12_25920.
  D-Glucarate <=> 5-Dehydro-4-deoxy-D-glucarate. D-Glucarate <=> 5-Dehydro-4-deoxy-D-glucarate + H2O (R02752, EC 4.2.1.40). Catalysed by glucarate dehydratase: QNK12_29550, gudD (QNK12_29570).
  5-Dehydro-4-deoxy-D-glucarate <=> 2,5-Dioxopentanoate. 5-Dehydro-4-deoxy-D-glucarate <=> 2,5-Dioxopentanoate + H2O + CO2 (R02279, EC 4.2.1.41). Catalysed by 5-dehydro-4-deoxyglucarate dehydratase: kdgD (QNK12_29565).
  2,5-Dioxopentanoate <=> 2-Oxoglutarate. 2,5-Dioxopentanoate + NADP+ + H2O <=> 2-Oxoglutarate + NADPH + H+ (R00264, EC 1.2.1.3). Catalysed by aldehyde dehydrogenase (NAD+): QNK12_02690, QNK12_10450, QNK12_10825, QNK12_17225, QNK12_25920.
  5-Dehydro-4-deoxy-D-glucarate <=> 2-Hydroxy-3-oxopropanoate + Pyruvate. 5-Dehydro-4-deoxy-D-glucarate <=> Pyruvate + 2-Hydroxy-3-oxopropanoate (R02754, EC 4.1.2.20). Catalysed by 2-dehydro-3-deoxyglucarate aldolase: QNK12_07725.
  2-Hydroxy-3-oxopropanoate + Pyruvate <=> 2-Dehydro-3-deoxy-D-glucarate (R03277, EC 4.1.2.20). Catalysed by 2-dehydro-3-deoxyglucarate aldolase: QNK12_07725.
  D-Glucarate <=> 2-Dehydro-3-deoxy-D-glucarate. D-Glucarate <=> 2-Dehydro-3-deoxy-D-glucarate + H2O (R08056, EC 4.2.1.40). Catalysed by glucarate dehydratase: QNK12_29550, gudD.
  3-Dehydro-L-gulonate <=> (4R,5S)-4,5,6-Trihydroxy-2,3-dioxohexanoate. 3-Dehydro-L-gulonate + NAD+ <=> (4R,5S)-4,5,6-Trihydroxy-2,3-dioxohexanoate + NADH + H+ (R02637, EC 1.1.1.130). Catalysed by 3-dehydro-L-gulonate 2-dehydrogenase: yiaK (QNK12_13515).
  3-Dehydro-L-gulonate <=> (4R,5S)-4,5,6-Trihydroxy-2,3-dioxohexanoate. 3-Dehydro-L-gulonate + NADP+ <=> (4R,5S)-4,5,6-Trihydroxy-2,3-dioxohexanoate + NADPH + H+ (R02639, EC 1.1.1.130). Catalysed by 3-dehydro-L-gulonate 2-dehydrogenase: yiaK.
  D-Galactarate <=> 5-Dehydro-4-deoxy-D-glucarate. D-Galactarate <=> 5-Dehydro-4-deoxy-D-glucarate + H2O (R05608, EC 4.2.1.42). Catalysed by galactarate dehydratase: garD (QNK12_29555).

The pathway described above: Ascorbate and aldarate metabolism - Neobacillus cucumis
KEGG pathway ncm00053
Class: Metabolism > Carbohydrate metabolism

Modules complete in this genome
  UDP-GlcA/GalA biosynthesis, UDP-Glc => UDP-GlcA => UDP-GalA (M00999)
